Organism: Beta vulgaris
Source: MapMan bin assignment (PLAZA 5.0)

Genes assigned to this bin (2):
- EL10Ac7g16096
- EL10Ac3g07468

MapMan bin: RNA biosynthesis > DNA-dependent RNA polymerase (Pol) complexes > Pol I-V shared regulatory components > subunit 11
Identifier: 15.1.6.9
Parent bin: RNA biosynthesis > DNA-dependent RNA polymerase (Pol) complexes > Pol I-V shared regulatory components
